A KEGG organism pathway
Organism: Physeter macrocephalus (sperm whale) (Eukaryotes > Animals > Mammals > Artiodactyla)
Derived from the reference map by orthology, which does not show that the pathway is active here.

[Interactions and regulation (reference wiring, genes placed by orthology)]
- Prostaglandin I2 activates ADRB1 group (ADRB1, ADRB2, DRD1, DRD5, ADORA2A, HTR4, HTR6, PTGER2, ADCYAP1R1, CRHR1, CRHR2, LHCGR, TSHR, MC2R, GLP1R, GPR119, GIPR, NPR1, 102975917 [FSHR]).
- ADRB1 group activates GNAS/102987258 [GNAS]/102988341 [GNAS].
- GNAS/102987258 [GNAS]/102988341 [GNAS] activates ADCY1 group (ADCY1, ADCY2, ADCY3, ADCY4, ADCY5, ADCY6, ADCY7, ADCY8, ADCY9).
- ADCY1 group activates 3',5'-Cyclic AMP.
- 3',5'-Cyclic AMP activates HCN2/HCN4, CNGA1 group (CNGA1, CNGA3, CNGA4, CNGB1, CNGB3, 114484669 [CNGA2]), RAPGEF4/102987186 [RAPGEF3], PRKACB/PRKACA and POPDC1/POPDC2/POPDC3.
- RAPGEF4/102987186 [RAPGEF3] activates RRAS/RRAS2, MAPK9/MAPK10/MAPK8 and RAP1A/RAP1B/102989853 [RAP1B].
- RRAS/RRAS2 activates PLD2/PLD1 and PLCE1.
- PLCE1 activates Diacylglycerol and D-myo-Inositol 1,4,5-trisphosphate.
- PLD2/PLD1 activates Phosphatidate.
- RAP1A/RAP1B/102989853 [RAP1B] activates PLCE1, TIAM1, VAV2/VAV1/VAV3, ARAP3, AFDN, PIK3CB group (PIK3CB, PIK3CD, PIK3CA, PIK3R3, PIK3R1, PIK3R2), BRAF and RAF1.
- VAV2/VAV1/VAV3 activates RAC1 group (RAC1, RAC2, RAC3, 102979195 [RAC1]).
- RAC1 group activates PAK1/102978005 [PAK1].
- TIAM1 activates RAC1 group.
- ARAP3 inhibits RHOA.
- BRAF activates MAP2K1/MAP2K2 by phosphorylation.
- MAP2K1/MAP2K2 activates MAPK1/MAPK3 by phosphorylation.
- MAPK1/MAPK3 activates CREB1 group (CREB1, CREB3L2, CREB3L4, CREB3L1, CREB3L3, CREB3, CREB5) by phosphorylation.
- CREB1 group induces expression of BDNF, FOS and JUN.
- RAF1 activates MAP2K1/MAP2K2 by phosphorylation.
- PIK3CB group indirectly activates AKT3/AKT1/102990087 [AKT].
- PRKACB/PRKACA activates 102975105 [SOX9]/112066589 [SOX9] and ORAI1.
- PRKACB/PRKACA inhibits BAD, RHOA, NFATC1/102988344 [NFATC1], GLI3 and RAF1 by phosphorylation.
- PRKACB/PRKACA activates PPP1R1B, the complex of EP300/CREBBP/114485354 [EP300] + CREB1 group, the complex of NFKB1/RELA + NFKBIA, PPARA, PLN, RYR2, GRIN1 group (GRIN1, GRIN2B, GRIN2C, GRIN2D, GRIN3A, GRIN3B), GRIA1 group (GRIA1, GRIA2, GRIA3, GRIA4), CFTR, SLC9A1, ATP2B4/ATP2B3/ATP2B1, CACNA1C group (CACNA1C, CACNA1D, CACNA1F, CACNA1S), PDE3A group (PDE3A, PDE3B, PDE4B, PDE4C, PDE4D, PDE10A, 102986245 [PDE4]), LIPE and TNNI3 by phosphorylation.
- PPP1R1B inhibits PPP1CC/PPP1CA/PPP1CB.
- PPP1CC/PPP1CA/PPP1CB inhibits CREB1 group.
- GLI3 induces expression of GLI1, PTCH1 and HHIP.
- NFATC1/102988344 [NFATC1] induces expression of F2R.
- PPARA induces expression of ACOX3/ACOX1.
- 102975105 [SOX9]/112066589 [SOX9] induces expression of AMH.
- RHOA activates ROCK1/ROCK2.
- ROCK1/ROCK2 inhibits PPP1R12A by phosphorylation.
- PPP1R12A inhibits MYL9 by dephosphorylation.
- POPDC1/POPDC2/POPDC3 binds KCNK2.
- Oleoylethanolamide activates ADRB1 group.
- L-Adrenaline activates ADRB1 group and ADRB2 group (ADRB2, HTR1B, HTR1F, HTR1A, HTR1E, HTR1D, CHRM1, CHRM2, DRD2, GABBR2, GABBR1, EDNRA, NPY1R, SSTR1, SSTR2, SSTR5, HCAR1, SUCNR1, PTGER3, OXTR, GHSR, 102995842 [ADORA1], 102996313 [HCAR2_3]).
- ADRB2 group activates GNAI2/GNAI1/GNAI3.
- GNAI2/GNAI1/GNAI3 inhibits ADCY1 group.
- VIP activates ADRB1 group.
- GCG activates ADRB1 group.
- GPHA2/GPHB5 activates ADRB1 group.
- L-Noradrenaline activates ADRB1 group and ADRB2 group.
- CGA/TSHB activates ADRB1 group.
- GIP activates ADRB1 group.
- NPPA activates ADRB1 group.
- CRH activates ADRB1 group.
- CGA/FSHB/102980603 [FSHB] activates ADRB1 group.
- ADCYAP1 activates ADRB1 group.
- POMC activates ADRB1 group.
- CGA/102977735 [LHB] activates ADRB1 group.
- Serotonin activates ADRB1 group and ADRB2 group.
- HCO3- activates ADCY10/102995948 [ADCY10].
- ADCY10/102995948 [ADCY10] activates 3',5'-Cyclic AMP.
- Calcium cation activates ADCY10/102995948 [ADCY10].
- Dopamine activates ADRB1 group and ADRB2 group.
- 3-Hydroxyoctanoate activates ADRB2 group.
- 4-Aminobutanoate activates ADRB2 group.
- EDN1/EDN2/EDN3 activates ADRB2 group.
- (S)-Lactate activates ADRB2 group.
- SST activates ADRB2 group.
- Adenosine activates ADRB1 group and ADRB2 group.
- Acetylcholine activates ADRB2 group.
- (R)-3-Hydroxybutanoate activates ADRB2 group.
- Succinate activates ADRB2 group.
- Prostaglandin E2 activates ADRB1 group and ADRB2 group.
- NPY activates ADRB2 group.
- OXT activates ADRB2 group.
- Calcium cation activates CALM1 group (CALM1, CALM3, CALML4, 102977506 [CALM], 102988232 [CALM], 102996886 [CALM], 129392645 [CALM]).
- CALM1 group activates ADCY1 group.
- CAMK2B group (CAMK2B, CAMK2D, CAMK2G, CAMK2A, CAMK4) inhibits ADCY1 group.
- CAMK2B group inhibits PDE3A group by phosphorylation.
- NFKB1/RELA induces expression of AMH.

[Genes]
- ACOX3 (102982781): peroxisomal acyl-coenzyme A oxidase 3 isoform X3 [K00232; EC 1.3.3.6]
- ACOX1 (102988733): peroxisomal acyl-coenzyme A oxidase 1 isoform X1 [K00232; EC 1.3.3.6]
- PIK3CB (102977108): phosphatidylinositol 4,5-bisphosphate 3-kinase catalytic subunit beta isoform [K00922; EC 2.7.1.153]
- PIK3CD (102978952): phosphatidylinositol 4,5-bisphosphate 3-kinase catalytic subunit delta isoform [K00922; EC 2.7.1.153]
- PIK3CA (102986098): phosphatidylinositol 4,5-bisphosphate 3-kinase catalytic subunit alpha isoform [K00922; EC 2.7.1.153]
- PLD2 (102978946): phospholipase D2 isoform X1 [K01115; EC 3.1.4.4]
- PLD1 (102986218): phospholipase D1 [K01115; EC 3.1.4.4]
- FXYD2 (102974454): sodium/potassium-transporting ATPase subunit gamma [K01538]
- 102981487: sodium/potassium-transporting ATPase subunit alpha-2 isoform X2 [K01539; EC 7.2.2.13]
- 102982135: LOW QUALITY PROTEIN: sodium/potassium-transporting ATPase subunit alpha-4 [K01539; EC 7.2.2.13]
- ATP1A1 (102983659): sodium/potassium-transporting ATPase subunit alpha-1 isoform X1 [K01539; EC 7.2.2.13]
- ATP1A3 (102985775): sodium/potassium-transporting ATPase subunit alpha-3 [K01539; EC 7.2.2.13]
- ATP1B3 (102981290): sodium/potassium-transporting ATPase subunit beta-3 [K01540]
- ATP1B2 (102985944): sodium/potassium-transporting ATPase subunit beta-2 [K01540]
- ATP1B1 (102988537): sodium/potassium-transporting ATPase subunit beta-1 isoform X1 [K01540]
- ATP1B4 (102988723): protein ATP1B4 isoform X1 [K01540]
- BAD (102974655): bcl2-associated agonist of cell death [K02158]
- CALM1 (102976671): calmodulin-1 [K02183]
- 102977506: uncharacterized protein LOC102977506 [K02183]
- 102988232: calmodulin-alpha [K02183]
- CALM3 (102988309): calmodulin-3 [K02183]
- CALML4 (102993731): calmodulin-like protein 4 isoform X1 [K02183]
- 102996886: calmodulin-1-like [K02183]
- 129392645: neo-calmodulin-like [K02183]
- NFKB1 (102981135): nuclear factor NF-kappa-B p105 subunit isoform X1 [K02580]
- PIK3R3 (102975555): phosphatidylinositol 3-kinase regulatory subunit gamma [K02649]
- PIK3R1 (102991192): phosphatidylinositol 3-kinase regulatory subunit alpha isoform X2 [K02649]
- PIK3R2 (102991779): phosphatidylinositol 3-kinase regulatory subunit beta [K02649]
- F2R (102983891): proteinase-activated receptor 1 [K03914]
- CHRM1 (102982691): muscarinic acetylcholine receptor M1 [K04129]
- CHRM2 (102984774): muscarinic acetylcholine receptor M2 [K04130]
- ADRB1 (112064233): beta-1 adrenergic receptor [K04141]
- ADRB2 (102993945): beta-2 adrenergic receptor isoform X1 [K04142]
- DRD1 (102989391): D(1A) dopamine receptor [K04144]
- DRD2 (102984954): D(2) dopamine receptor [K04145]
- HTR1B (102985603): 5-hydroxytryptamine receptor 1 [K04153]
- HTR1F (102988149): 5-hydroxytryptamine receptor 1 [K04153]
- HTR1A (102988552): 5-hydroxytryptamine receptor 1 [K04153]
- HTR1E (102989134): 5-hydroxytryptamine receptor 1 [K04153]
- HTR1D (102996315): 5-hydroxytryptamine receptor 1 [K04153]
- HTR4 (102975585): 5-hydroxytryptamine receptor 4 isoform X1 [K04160]
- HTR6 (102985219): 5-hydroxytryptamine receptor 6 [K04162]
- EDNRA (102979719): endothelin-1 receptor [K04197]
- MC2R (102996884): adrenocorticotropic hormone receptor [K04200]
- NPY1R (102977943): neuropeptide Y receptor type 1 [K04204]
- SSTR1 (102985500): somatostatin receptor 1 [K04217]
- SSTR2 (102996905): somatostatin receptor 2 [K04218]
- SSTR5 (102975986): somatostatin receptor 5 [K04221]
- OXTR (102991891): LOW QUALITY PROTEIN: oxytocin receptor [K04229]
- 102975917: follicle stimulating hormone receptor [K04247]
- LHCGR (102977194): lutropin-choriogonadotropic hormone receptor [K04248]
- TSHR (102992777): thyrotropin receptor [K04249]
- PTGER2 (102984254): prostaglandin E2 receptor EP2 subtype [K04259]
- PTGER3 (102995074): prostaglandin E2 receptor EP3 subtype isoform X5 [K04260]
- 102995842: adenosine receptor A1 [K04265]
- ADORA2A (102995267): adenosine receptor A2a [K04266]
- GHSR (102992617): growth hormone secretagogue receptor [K04284]
- PRKACB (102981091): cAMP-dependent protein kinase catalytic subunit beta isoform X1 [K04345; EC 2.7.11.11]
- PRKACA (102995361): cAMP-dependent protein kinase catalytic subunit alpha isoform X1 [K04345; EC 2.7.11.11]
- RAPGEF4 (102985646): rap guanine nucleotide exchange factor 4 isoform X2 [K04351]
- RAP1A (102985661): ras-related protein Rap-1A isoform X1 [K04353]
- BDNF (102977934): brain-derived neurotrophic factor isoform X6 [K04355]
- BRAF (102986916): serine/threonine-protein kinase B-raf isoform X3 [K04365; EC 2.7.11.1]
- RAF1 (102987866): RAF proto-oncogene serine/threonine-protein kinase isoform X2 [K04366; EC 2.7.11.1]
- MAP2K1 (102992191): dual specificity mitogen-activated protein kinase kinase 1 [K04368; EC 2.7.12.2]
- MAP2K2 (102994150): dual specificity mitogen-activated protein kinase kinase 2 [K04369; EC 2.7.12.2]
- MAPK1 (102984305): mitogen-activated protein kinase 1 [K04371; EC 2.7.11.24]
- MAPK3 (102989074): mitogen-activated protein kinase 3 [K04371; EC 2.7.11.24]
- FOS (102982453): protein c-Fos [K04379]
- 102979195: rho-related BTB domain-containing protein 2 [K04392]
- RAC1 (102990276): ras-related C3 botulinum toxin substrate 1 isoform X2 [K04392]
- 102978005: LOW QUALITY PROTEIN: serine/threonine-protein kinase PAK 1-like [K04409; EC 2.7.11.1]
- PAK1 (102992923): serine/threonine-protein kinase PAK 1 [K04409; EC 2.7.11.1]
- MAPK9 (102977417): mitogen-activated protein kinase 9 isoform X1 [K04440; EC 2.7.11.24]
- MAPK10 (102984741): mitogen-activated protein kinase 10 [K04440; EC 2.7.11.24]
- MAPK8 (102996353): mitogen-activated protein kinase 8 isoform X3 [K04440; EC 2.7.11.24]
- 102988344: nuclear factor of activated T-cells, cytoplasmic 1 [K04446]
- NFATC1 (114484431): nuclear factor of activated T-cells, cytoplasmic 1 isoform X1 [K04446]
- JUN (102975458): transcription factor Jun [K04448]
- AKT3 (102976971): RAC-gamma serine/threonine-protein kinase isoform X3 [K04456; EC 2.7.11.1]
- AKT1 (102981524): RAC-alpha serine/threonine-protein kinase isoform X1 [K04456; EC 2.7.11.1]
- 102990087: RAC-beta serine/threonine-protein kinase [K04456; EC 2.7.11.1]
- EP300 (102983478): histone acetyltransferase p300 isoform X1 [K04498; EC 2.3.1.48]
- CREBBP (102991594): CREB-binding protein [K04498; EC 2.3.1.48]
- 114485354: CREB-binding protein [K04498; EC 2.3.1.48]
- RHOA (102983639): transforming protein RhoA [K04513]
- ROCK1 (102987332): rho-associated protein kinase 1 [K04514; EC 2.7.11.39]
- CAMK2B (102980540): calcium/calmodulin-dependent protein kinase type II subunit beta isoform X1 [K04515; EC 2.7.11.17]
- CAMK2D (102988954): calcium/calmodulin-dependent protein kinase type II subunit delta isoform X25 [K04515; EC 2.7.11.17]
- CAMK2G (102994812): calcium/calmodulin-dependent protein kinase type II subunit gamma isoform X2 [K04515; EC 2.7.11.17]
- CAMK2A (102995187): calcium/calmodulin-dependent protein kinase type II subunit alpha [K04515; EC 2.7.11.17]
- CRHR1 (102995828): corticotropin-releasing factor receptor 1 [K04578]
- CRHR2 (102980177): corticotropin releasing hormone receptor 2 [K04579]
- GIPR (102973139): gastric inhibitory polypeptide receptor [K04580]
- GLP1R (102992868): glucagon-like peptide 1 receptor [K04581]
- ADCYAP1R1 (102982228): pituitary adenylate cyclase-activating polypeptide type I receptor [K04587]
- GABBR2 (102975766): gamma-aminobutyric acid type B receptor subunit 2 [K04615]
- GABBR1 (102993343): gamma-aminobutyric acid type B receptor subunit 1 isoform X3 [K04615]
- GNAI2 (102996618): guanine nucleotide-binding protein G(i) subunit alpha-2 [K04630]
- GNAI1 (102996666): guanine nucleotide-binding protein G(i) subunit alpha-1 [K04630]
- GNAI3 (102997009): guanine nucleotide-binding protein G(i) subunit alpha-3 [K04630]
- 102987258: guanine nucleotide-binding protein G(s) subunit alpha [K04632]
- 102988341: guanine nucleotide-binding protein G(s) subunit alpha [K04632]
- GNAS (102993267): guanine nucleotide-binding protein G(s) subunit alpha isoform X2 [K04632]
- AMH (102996644): muellerian-inhibiting factor [K04665]
- NFKBIA (102973672): NF-kappa-B inhibitor alpha [K04734]
- RELA (102974198): transcription factor p65 isoform X1 [K04735]
- CACNA1C (102989784): voltage-dependent L-type calcium channel subunit alpha-1C isoform X1 [K04850]
- CACNA1D (102976068): voltage-dependent L-type calcium channel subunit alpha-1D isoform X1 [K04851]
- CACNA1F (102992313): voltage-dependent L-type calcium channel subunit alpha-1F isoform X1 [K04853]
- CACNA1S (102987099): voltage-dependent L-type calcium channel subunit alpha-1S isoform X10 [K04857]
- KCNK2 (102981407): potassium channel subfamily K member 2 [K04913]
- CNGA1 (102978120): cyclic nucleotide gated channel alpha 1 [K04948]
- 114484669: cyclic nucleotide gated channel alpha 2 [K04949]
- CNGA3 (102973854): cyclic nucleotide gated channel alpha 3 [K04950]
- CNGA4 (102975314): cyclic nucleotide gated channel alpha 4 [K04951]
- CNGB1 (102994707): cyclic nucleotide gated channel beta 1 [K04952]
- CNGB3 (102975787): cyclic nucleotide gated channel beta 3 [K04953]
- HCN2 (102980274): hyperpolarization activated cyclic nucleotide-gated potassium channel 2 [K04955]
- HCN4 (102975865): hyperpolarization activated cyclic nucleotide-gated potassium channel 4 [K04957]
- RYR2 (102974889): ryanodine receptor 2 [K04962]
- CFTR (102973776): cystic fibrosis transmembrane conductance regulator [K05031; EC 5.6.1.6]
- GRIA1 (102979222): glutamate receptor 1 isoform X1 [K05197]
- GRIA2 (102979311): glutamate receptor 2 isoform X1 [K05198]
- GRIA3 (102977762): glutamate receptor 3 isoform X1 [K05199]
- GRIA4 (102995572): glutamate receptor 4 isoform X1 [K05200]
- GRIN1 (102987558): glutamate receptor ionotropic, NMDA 1 isoform X1 [K05208]
- GRIN2B (102992015): glutamate receptor ionotropic, NMDA 2B [K05210]
- GRIN2C (102978983): glutamate receptor ionotropic, NMDA 2C isoform X1 [K05211]
- GRIN2D (102995656): glutamate receptor ionotropic, NMDA 2D [K05212]
- GRIN3A (102977845): glutamate receptor ionotropic, NMDA 3A [K05213]
- GRIN3B (102977174): LOW QUALITY PROTEIN: glutamate receptor ionotropic, NMDA 3B [K05214]
- EDN3 (102989787): endothelin-3 [K05227]
- POMC (102991057): pro-opiomelanocortin [K05228]
- NPY (102974409): pro-neuropeptide Y isoform X2 [K05232]
- SST (102981695): somatostatin [K05237]
- OXT (112062523): oxytocin-neurophysin 1 [K05243]
- FSHB (102973412): follitropin subunit beta [K05250]
- 102980603: follitropin subunit beta [K05250]
- TSHB (102990145): thyrotropin subunit beta [K05251]
- CRH (102991645): corticoliberin [K05256]
- GIP (102980915): gastric inhibitory polypeptide [K05258]
- GCG (102995251): glucagon [K05259]
- ADCYAP1 (102987774): pituitary adenylate cyclase-activating polypeptide [K05262]
- VIP (102977404): vasoactive intestinal peptide [K05264]
- 102975085: ATP-binding cassette sub-family C member 4 [K05673]
- 102978232: LOW QUALITY PROTEIN: ATP-binding cassette sub-family C member 4-like [K05673]
- AFDN (102990362): afadin isoform X6 [K05702]
- VAV2 (102973743): guanine nucleotide exchange factor VAV2 [K05730]
- VAV1 (102976346): proto-oncogene vav [K05730]
- VAV3 (102988564): guanine nucleotide exchange factor VAV3 [K05730]
- TIAM1 (102980632): rho guanine nucleotide exchange factor TIAM1 isoform X2 [K05731]
- SLC9A1 (102979091): sodium/hydrogen exchanger 1 [K05742]
- DRD5 (102995503): LOW QUALITY PROTEIN: D(1B) dopamine receptor [K05840]
- ATP2B4 (102974975): plasma membrane calcium-transporting ATPase 4 isoform X1 [K05850; EC 7.2.2.10]
- ATP2B3 (102989311): plasma membrane calcium-transporting ATPase 3 isoform X1 [K05850; EC 7.2.2.10]
- ATP2B1 (102993901): plasma membrane calcium-transporting ATPase 1 isoform X2 [K05850; EC 7.2.2.10]
- PLN (102983755): cardiac phospholamban [K05852]
- ATP2A2 (102985121): sarcoplasmic/endoplasmic reticulum calcium ATPase 2 isoform X1 [K05853; EC 7.2.2.10]
- 102987197: sarcoplasmic/endoplasmic reticulum calcium ATPase 3 [K05853; EC 7.2.2.10]
- ATP2A1 (102987672): sarcoplasmic/endoplasmic reticulum calcium ATPase 1 isoform X1 [K05853; EC 7.2.2.10]
- PLCE1 (102989081): 1-phosphatidylinositol 4,5-bisphosphate phosphodiesterase epsilon-1 isoform X2 [K05860; EC 3.1.4.11]
- CAMK4 (102984487): calcium/calmodulin-dependent protein kinase type IV [K05869; EC 2.7.11.17]
- CREB1 (102989082): cyclic AMP-responsive element-binding protein 1 isoform X1 [K05870]
- PTCH1 (102973233): patched 1 [K06225]
- GLI3 (102974848): transcriptional activator GLI3 isoform X1 [K06230]
- HHIP (102978972): hedgehog interacting protein [K06231]
- PPP1CC (102981359): serine/threonine-protein phosphatase PP1-gamma catalytic subunit [K06269; EC 3.1.3.16]
- PPP1CA (102981740): serine/threonine-protein phosphatase PP1-alpha catalytic subunit [K06269; EC 3.1.3.16]
- PPP1CB (102992996): serine/threonine-protein phosphatase PP1-beta catalytic subunit [K06269; EC 3.1.3.16]
- PPP1R12A (102992707): protein phosphatase 1 regulatory subunit 12A isoform X5 [K06270]
- LIPE (102989235): hormone-sensitive lipase isoform X1 [K07188; EC 3.1.1.79]
- PPARA (102980917): peroxisome proliferator-activated receptor alpha isoform X1 [K07294]
- RRAS (102986000): ras-related protein R-Ras [K07829]
- RRAS2 (102980435): ras-related protein R-Ras2 isoform X1 [K07830]
- RAP1B (102980344): ras-related protein Rap-1b [K07836]
- 102989853: Ras-related protein Rap-1B [K07836]
- RAC2 (102990552): ras-related C3 botulinum toxin substrate 2 isoform X1 [K07860]
- RAC3 (102992553): ras-related C3 botulinum toxin substrate 3 [K07861]
- 102987186: rap guanine nucleotide exchange factor 3 isoform X2 [K08014]
- ADCY1 (102981199): adenylate cyclase type 1 [K08041; EC 4.6.1.1]
- ADCY2 (102991224): adenylate cyclase type 2 [K08042; EC 4.6.1.1]
- ADCY3 (102989136): adenylate cyclase type 3 isoform X3 [K08043; EC 4.6.1.1]
- ADCY4 (102985820): adenylate cyclase type 4 isoform X1 [K08044; EC 4.6.1.1]
- ADCY5 (102983319): adenylate cyclase type 5 [K08045; EC 4.6.1.1]
- ADCY6 (102986152): adenylate cyclase type 6 isoform X1 [K08046; EC 4.6.1.1]
- ADCY7 (102985075): adenylate cyclase type 7 isoform X4 [K08047; EC 4.6.1.1]
- ADCY8 (102975211): adenylate cyclase type 8 [K08048; EC 4.6.1.1]
- ADCY9 (102995803): adenylate cyclase type 9 [K08049; EC 4.6.1.1]
- HCAR1 (102975377): hydroxycarboxylic acid receptor 1 [K08401]
- 102996313: hydroxycarboxylic acid receptor 2/3 [K08402]
- GPR119 (102988451): glucose-dependent insulinotropic receptor [K08424]
- 102977735: lutropin subunit beta [K08521]
- CGA (102995513): glycoprotein hormones alpha chain [K08522]
- CREB5 (102985635): cyclic AMP-responsive element-binding protein 5 isoform X3 [K09047]
- CREB3L2 (102975387): cyclic AMP-responsive element-binding protein 3-like protein 2 isoform X1 [K09048]
- CREB3L4 (102986078): cyclic AMP-responsive element-binding protein 3-like protein 4 isoform X3 [K09048]
- CREB3L1 (102987194): cyclic AMP-responsive element-binding protein 3-like protein 1 [K09048]
- CREB3L3 (102994621): cyclic AMP-responsive element-binding protein 3-like protein 3 isoform X2 [K09048]
- CREB3 (129391322): cyclic AMP-responsive element-binding protein 3 [K09048]
- SUCNR1 (102987919): succinate receptor 1 [K10042]
- ADCY10 (102978052): adenylate cyclase type 10 [K11265; EC 4.6.1.1]
- 102995948: LOW QUALITY PROTEIN: adenylate cyclase type 10-like [K11265; EC 4.6.1.1]
- TNNI3 (102986127): troponin I, cardiac muscle isoform X2 [K12044]
- NPR1 (102982050): atrial natriuretic peptide receptor 1 isoform X1 [K12323; EC 4.6.1.2]
- NPPA (102985624): natriuretic peptide A [K12334]
- ARAP3 (102979637): arf-GAP with Rho-GAP domain, ANK repeat and PH domain-containing protein 3 [K12490]
- MYL9 (102985793): myosin regulatory light polypeptide 9 [K12755]
- 102986245: cAMP-specific 3',5'-cyclic phosphodiesterase 4A isoform X1 [K13293; EC 3.1.4.53]
- PDE4B (102986887): cAMP-specific 3',5'-cyclic phosphodiesterase 4B isoform X1 [K13293; EC 3.1.4.53]
- PDE4C (102992792): cAMP-specific 3',5'-cyclic phosphodiesterase 4C [K13293; EC 3.1.4.53]
- PDE4D (102994385): cAMP-specific 3',5'-cyclic phosphodiesterase 4D isoform X9 [K13293; EC 3.1.4.53]
- PDE3B (102986230): cGMP-inhibited 3',5'-cyclic phosphodiesterase 3B isoform X1 [K13296; EC 3.1.4.17]
- PPP1R1B (102992677): protein phosphatase 1 regulatory subunit 1B isoform X2 [K15494]
- ORAI1 (102975350): calcium release-activated calcium channel protein 1 [K16056]
- EDN1 (102990236): endothelin-1 [K16366]
- EDN2 (102988815): endothelin-2 [K16367]
- GLI1 (102979372): zinc finger protein GLI1 [K16797]
- ROCK2 (102994518): rho-associated protein kinase 2 isoform X2 [K17388; EC 2.7.11.39]
- 102975105: transcription factor SOX-9 [K18435]
- 112066589: transcription factor SOX-9-like [K18435]
- PDE10A (102989553): LOW QUALITY PROTEIN: cAMP and cAMP-inhibited cGMP 3',5'-cyclic phosphodiesterase 10A [K18438; EC 3.1.4.17, 3.1.4.35]
- PDE3A (102989992): cGMP-inhibited 3',5'-cyclic phosphodiesterase 3A [K19021; EC 3.1.4.17]
- POPDC1 (102973741): blood vessel epicardial substance [K21108]
- GPHA2 (102995109): glycoprotein hormone alpha-2 [K25483]
- GPHB5 (102982296): glycoprotein hormone beta-5 [K25484]
- POPDC2 (102974292): popeye domain-containing protein 2 [K26206]
- POPDC3 (102983227): popeye domain-containing protein 3 [K26207]

This pathway is cAMP signaling pathway - Physeter macrocephalus (sperm whale).
KEGG pathway pcad04024
Class: Environmental Information Processing > Signal transduction
